Organism: Saccharum spontaneum
Source: MapMan bin assignment (PLAZA 5.0)

Genes assigned to this bin (26):
Sspon.06G0007650-2B, Sspon.05G0001260-2D, Sspon.06G0007650-1T, Sspon.06G0010370-2P, Sspon.06G0007650-1A, Sspon.06G0010370-1A, Sspon.06G0012560-2B, Sspon.01G0034500-1B, Sspon.06G0010370-4P, Sspon.06G0013240-1A, Sspon.06G0007650-1P, Sspon.06G0012560-1A, Sspon.06G0013240-4D, Sspon.06G0010370-3D, Sspon.06G0010370-3P, Sspon.05G0001260-1A, Sspon.06G0013240-3C, Sspon.06G0010370-1P, Sspon.06G0010370-2C, Sspon.06G0013240-2B, Sspon.01G0034500-3D, Sspon.01G0034500-2C, Sspon.06G0012560-4D, Sspon.01G0034500-1P, Sspon.06G0012560-1P,
Sspon.06G0012560-3C

MapMan bin: Nucleotide metabolism > purines > phosphotransfers > adenylate kinase
Identifier: 6.1.4.1
Parent bin: Nucleotide metabolism > purines > phosphotransfers
